Organism: Erpornis zantholeuca. Proteins placed by automatic annotation (unreviewed entries).

Other members. Genes: Dpyd (ERPZAN_R09816, A0A7L2X7P5)

Pathway: beta-alanine biosynthesis (amino-acid biosynthesis) in Erpornis zantholeuca.
